Sporosarcina_sp__MAG_02__testmultiplegenomes_RAST_fbamodel_SEED_model (TheMEMOLab/SalmonMicrobialGenomeAtlas_SMGA): Exchange and demand reactions
Organism: Sporosarcina sp.
138 reactions.

Boundary reactions, extracellular_0, both ways: H+; Fumarate; Nitrite; Succinate; L-methionine R-oxide; Pb; ARSENOBETAINE; L-alanylglycine; ala-L-Thr-L; PPi; ala-L-glu-L; Salicin; Cd2+; Cbl; GLUM; D-Fructose; Glycerol-3-phosphate; L-Glutamate; Na+; Ca2+; Cu2+; D-Mannitol; L-Leucine; chromate; Cys-Gly; GLCN; Ni2+; hexanesulfonate; Maltose; Gly-Met; Phosphate; L-Methionine; Citrate; Zn2+; fe3; ala-L-asp-L; Sucrose; L-Isoleucine; ethanesulfonate; Dulcose; Taurine; Gly-Phe; Spermidine; Carnitine; Ferrichrome; D-Methionine; L-Aspartate; N-Acetyl-D-glucosamine; L-Alanine; Butyro-betaine; Gly-Cys; Ursin; Putrescine; XAN; Gly-Gln; Allantoin; Riboflavin; Sorbitol; Vitamin B12r; D-Alanine; Cytosine; Mg; D-Mannose; Thiamin; Fe2+; L-Lactate; Isethionate; butanesulfonate; Ectoine; BET; K+; Gly-Tyr; L-Methionine S-oxide; Hg2+; Ala-Leu; L-Cysteate; gly-asp-L; D-Glucose; Nitrate; MOPS; TRHL; HYXN; crotonobetaine; Sulfoacetate; gly-pro-L; Sulfate; Gly-Leu; BIOT; Mn2+; O2; Vitamin B12; Choline; gly-glu-L; L-Valine; methanesulfonate; Ala-Gln; Uracil; met-L-ala-L; gly-asn-L; Methanol; Ala-His; Calomide; Ala-Ala; Arsenite; Oxalate; Formate; Enterobactin; Fe-enterochlin; CO2; Methane; H2; H2O; S-Adenosyl-L-methionine; L-Cysteine; L-Glutamine; L-Phenylalanine; Pyridoxal; Folate; L-Asparagine; L-Proline; L-Arginine; L-Threonine; PAN; L-Serine; Heme; L-Histidine; L-Lysine; Niacin; L-Tyrosine; Glycine; L-Tryptophan; D-Arabinose; Cl-; Co2+; 1,2-Diacyl-sn-glycerol dioctadecanoyl; TTP.
Boundary reactions, cytosol_0, both ways: 4-5-dihydroxy-2-3-pentanedione; Biomass.